DUMP biosynthesis in Mycolicibacterium wolinskyi

Class: Pyrimidine metabolism. Proteins placed by automatic annotation (unreviewed entries).

Sub-pathway: dUMP from dCTP
Step 1 of 1: dCTP deaminase (dUMP-forming) (EC 3.5.4.30). Genes: dcd (AFM11_23330, A0A132PHX0)
  dCTP + 2 H2O = dUMP + NH4(+) + diphosphate [RHEA:19205]

Sub-pathway: dUMP from dCTP (dUTP route)
Step 2 of 2: dUTP diphosphatase (EC 3.6.1.23). Genes: dut (AFM11_18030, A0A132PKK6)
  dUTP + H2O = dUMP + diphosphate + H(+) [RHEA:10248]
